Regulon: Peinf101Scf00500g03012 targets
Species: Petunia inflata
Database: PlantRegMap
Method: promoter scan with the factor's binding motif, no further support

Genes with the motif in their promoter (569):
Peinf101Scf00042g04004, Peinf101Scf00152g06005, Peinf101Scf01178g06005, Peinf101Scf00586g11031, Peinf101Scf00206g07001, Peinf101Scf00044g11012, Peinf101Scf01336g02008, Peinf101Scf00665g22059, Peinf101Scf01817g00002, Peinf101Scf00132g02014, Peinf101Scf17759g00008, Peinf101Scf00226g20003, Peinf101Scf01633g01027, Peinf101Scf01633g11014, Peinf101Scf00699g01019, Peinf101Scf04155g01016, Peinf101Scf00665g00007, Peinf101Scf01063g12015, Peinf101Scf02958g00002, Peinf101Scf00199g16006, Peinf101Scf00368g03013, Peinf101Scf00606g01001, Peinf101Scf01703g01019, Peinf101Scf00471g01049, Peinf101Scf00613g02013,
Peinf101Scf01218g10002, Peinf101Scf00990g00012, Peinf101Scf03230g00026, Peinf101Scf00216g03001, Peinf101Scf01203g16009, Peinf101Scf01889g07049, Peinf101Scf05015g00028, Peinf101Scf03525g00006, Peinf101Scf00966g03003, Peinf101Scf15191g00001, Peinf101Scf00457g16002, Peinf101Scf00753g19015, Peinf101Scf02154t00001, Peinf101Scf04072t01001, Peinf101Scf01504g01003, Peinf101Scf00342g04004, Peinf101Scf00311g04003, Peinf101Scf00584g00004, Peinf101Scf00259g03017, Peinf101Scf07642g00004, Peinf101Scf01187g06002, Peinf101Scf01933g06029, Peinf101Scf00750g03002, Peinf101Scf00661g03007, Peinf101Scf00883g17003,
Peinf101Scf00570g04022, Peinf101Scf00655g12001, Peinf101Scf08632g00007, Peinf101Scf02263g04001, Peinf101Scf00465g03022, Peinf101Scf00889g18023, Peinf101Scf02347g01023, Peinf101Scf01200g10004, Peinf101Scf03806g00040, Peinf101Scf01168g03023, Peinf101Scf00120g11021, Peinf101Scf00506g01022, Peinf101Scf00471g16027, Peinf101Scf00260g15009, Peinf101Scf01605g02012, Peinf101Scf00618g07013, Peinf101Scf02361g01008, Peinf101Scf00697g00015, Peinf101Scf00435g03003, Peinf101Scf01318g01004, Peinf101Scf00171g05013, Peinf101Scf01032g00006, Peinf101Scf00358g03012, Peinf101Scf00889g16028, Peinf101Scf04304g00002,
Peinf101Scf00317g02029, Peinf101Scf00596g01004, Peinf101Scf00421g14016, Peinf101Scf19629g00005, Peinf101Scf00049t16002, Peinf101Scf01035g00016, Peinf101Scf00113g03009, Peinf101Scf01236g02013, Peinf101Scf01117g08005, Peinf101Scf00832g04015, Peinf101Scf00001g24008, Peinf101Scf01022t07002, Peinf101Scf00439g03017, Peinf101Scf00437g02024, Peinf101Scf01467g00008, Peinf101Scf00167g11033, Peinf101Scf00359g00017, Peinf101Scf01674g01027, Peinf101Scf02665g00021, Peinf101Scf01320g06028, Peinf101Scf01518g00002, Peinf101Scf00035g08004, Peinf101Scf00735g03015, Peinf101Scf03147g00016, Peinf101Scf03358g00019,
Peinf101Scf00959g05003, Peinf101Scf00650g16031, Peinf101Scf00443g07014, Peinf101Scf01985g00004, Peinf101Scf00889g21032, Peinf101Scf00426g04012, Peinf101Scf00664g13019, Peinf101Scf00606g00004, Peinf101Scf01278g08003, Peinf101Scf00476g09013, Peinf101Scf02689g01022, Peinf101Scf00650g08021, Peinf101Scf00118g01012, Peinf101Scf00146g02030, Peinf101Scf00442g06012, Peinf101Scf00175g07014, Peinf101Scf00304g09009, Peinf101Scf00650g27042, Peinf101Scf02872g01011, Peinf101Scf09438g00014, Peinf101Scf00596g02003, Peinf101Scf02148g01004, Peinf101Scf02016g00005, Peinf101Scf00628g00004, Peinf101Scf00142g06013,
Peinf101Scf00471g05010, Peinf101Scf02008g03011, Peinf101Scf02107g02027, Peinf101Scf02486g00010, Peinf101Scf00477g02008, Peinf101Scf00101g01031, Peinf101Scf00642g04024, Peinf101Scf02318g02015, Peinf101Scf00125g12036, Peinf101Scf11139g00001, Peinf101Scf00906g05006, Peinf101Scf00536g01002, Peinf101Scf01271g05020, Peinf101Scf00902g00018, Peinf101Scf01725g00002, Peinf101Scf00514g03015, Peinf101Scf01799g01001, Peinf101Scf01192g05014, Peinf101Scf01673g05013, Peinf101Scf00889g01044, Peinf101Scf00797g12014, Peinf101Ctg13795967g00003, Peinf101Scf01671g03019, Peinf101Scf00543g08013, Peinf101Scf00823g06016,
Peinf101Scf00661t00001, Peinf101Scf00951g05016, Peinf101Scf00635g04021, Peinf101Scf00217g01004, Peinf101Scf00357g08018, Peinf101Scf00500g03036, Peinf101Scf00061g07036, Peinf101Scf01452g15029, Peinf101Scf01602g03002, Peinf101Scf01632g00035, Peinf101Scf00861g00004, Peinf101Scf00370g07014, Peinf101Scf00290g02028, Peinf101Scf00737g12014, Peinf101Scf01218g14012, Peinf101Scf02474g00011, Peinf101Scf00500g05004, Peinf101Scf00169g22008, Peinf101Scf01941g00014, Peinf101Scf02395g01024, Peinf101Scf02631g04008, Peinf101Scf00985g08003, Peinf101Scf01093g10008, Peinf101Scf03679g01024, Peinf101Scf01065g01051,
Peinf101Scf00738g02028, Peinf101Scf00586g08014, Peinf101Scf01544g00003, Peinf101Scf01787g00005, Peinf101Scf00029t05001, Peinf101Scf00118g13031, Peinf101Scf01580g05003, Peinf101Scf01272g05029, Peinf101Scf01119g00018, Peinf101Scf00753g19016, Peinf101Scf00293g06012, Peinf101Scf02318g01046, Peinf101Scf00055g07017, Peinf101Scf01248g01011, Peinf101Scf00914g06031, Peinf101Scf00973g03013, Peinf101Scf00502g02001, Peinf101Scf02382g04037, Peinf101Scf07121g00002, Peinf101Scf00442g06051, Peinf101Scf00159g01001, Peinf101Scf00151g06007, Peinf101Scf01272g00023, Peinf101Ctg13607140g00001, Peinf101Scf00594g19001,
Peinf101Scf00500g07018, Peinf101Scf00968g09020, Peinf101Scf00452g03015, Peinf101Scf02469g00007, Peinf101Scf00665g15038, Peinf101Scf00423g17013, Peinf101Scf05168g00047, Peinf101Scf01289g00006, Peinf101Scf00295g07006, Peinf101Scf00384g01002, Peinf101Scf02757g03067, Peinf101Scf00055g14020, Peinf101Scf02712g00012, Peinf101Scf02062g00014, Peinf101Scf00427g16020, Peinf101Scf01044g02042, Peinf101Scf00765g00007, Peinf101Scf00267g07046, Peinf101Scf00824g02012, Peinf101Scf00423g05008, Peinf101Scf00501g04007, Peinf101Scf01775g09018, Peinf101Scf01608g01003, Peinf101Scf00809g07020, Peinf101Scf00049g07033,
Peinf101Scf01633g07023, Peinf101Scf00120g01013, Peinf101Scf00191g37020, Peinf101Scf00061g04014, Peinf101Scf02190g00001, Peinf101Scf00318g14015, Peinf101Scf02199g01016, Peinf101Scf00035g07013, Peinf101Scf02196g00023, Peinf101Scf00569g06026, Peinf101Scf00665t00001, Peinf101Scf02573g02024, Peinf101Scf00926g08025, Peinf101Scf00968g00011, Peinf101Scf00013g11020, Peinf101Scf00372g02004, Peinf101Scf00756g01020, Peinf101Scf00373g19002, Peinf101Scf00652g02001, Peinf101Scf01154g04015, Peinf101Scf00650g10013, Peinf101Scf00151g07006, Peinf101Scf00539g04005, Peinf101Scf00221g07018, Peinf101Scf00118g13039,
Peinf101Scf00099g03003, Peinf101Scf00026g01005, Peinf101Scf02707g01029, Peinf101Scf01452g15014, Peinf101Scf00762g00009, Peinf101Scf01050g01004, Peinf101Scf00925g15007, Peinf101Scf02092g01004, Peinf101Scf00140g22016, Peinf101Scf03528g00002, Peinf101Scf01466g00004, Peinf101Scf00679g12007, Peinf101Scf00368g04001, Peinf101Scf00889g14034, Peinf101Scf01210g02002, Peinf101Scf00197g15008, Peinf101Scf00774g01001, Peinf101Scf02522g00035, Peinf101Scf01105g00010, Peinf101Scf01022g00006, Peinf101Scf00791g08002, Peinf101Scf00716g04003, Peinf101Scf01061g00001, Peinf101Scf01788g01028, Peinf101Scf00316g07007,
Peinf101Scf00357g01016, Peinf101Scf00218g02003, Peinf101Scf01563g02012, Peinf101Scf00116g11019, Peinf101Scf01611g03001, Peinf101Scf00376g01010, Peinf101Scf00175g19010, Peinf101Scf00113t07001, Peinf101Scf00149g05035, Peinf101Scf02339g10032, Peinf101Scf00932g01006, Peinf101Scf01321g00013, Peinf101Scf00336g23001, Peinf101Scf00575g00008, Peinf101Scf00211g03002, Peinf101Scf01178g05006, Peinf101Scf00071g07002, Peinf101Scf01482g07025, Peinf101Scf01164g09004, Peinf101Scf17013g00002, Peinf101Scf00839g00015, Peinf101Scf10366g00015, Peinf101Scf00019g13004, Peinf101Scf02898g01014, Peinf101Scf00258g16016,
Peinf101Scf00151g02002, Peinf101Scf00594g06010, Peinf101Scf02668g00013, Peinf101Scf01969g06017, Peinf101Scf00204g04003, Peinf101Scf12583g00006, Peinf101Scf00545g05007, Peinf101Scf04861g00004, Peinf101Scf00251g22002, Peinf101Scf06158g00010, Peinf101Scf00968g09030, Peinf101Scf00445g14004, Peinf101Scf01436g03015, Peinf101Scf00565g10004, Peinf101Scf00394g03018, Peinf101Scf00655g05014, Peinf101Scf01430g00033, Peinf101Scf01775g09030, Peinf101Scf00001g23027, Peinf101Scf00191g17014, Peinf101Scf00159g10012, Peinf101Scf00384g08003, Peinf101Scf00197g05016, Peinf101Scf00728g05038, Peinf101Scf00643g01003,
Peinf101Scf01452g03026, Peinf101Scf01633g10028, Peinf101Scf00471g10024, Peinf101Scf01822g07014, Peinf101Scf05856g00010, Peinf101Scf00261g05010, Peinf101Scf00500g15014, Peinf101Scf02899g00019, Peinf101Scf00071g01017, Peinf101Scf00614g10003, Peinf101Scf02989g00010, Peinf101Scf00994g05019, Peinf101Scf00017g00007, Peinf101Scf00258g11014, Peinf101Scf00373g27004, Peinf101Scf00944g01023, Peinf101Scf00176g03015, Peinf101Scf01853g05017, Peinf101Scf00840g02009, Peinf101Scf02756g00028, Peinf101Scf00500g09033, Peinf101Scf00358g02011, Peinf101Scf00064g03006, Peinf101Scf00719g02022, Peinf101Ctg13139100g00001,
Peinf101Scf00733g01002, Peinf101Scf01278g08032, Peinf101Scf00540g08002, Peinf101Scf00085g08010, Peinf101Scf01064g01021, Peinf101Scf00347g04002, Peinf101Scf01633g04033, Peinf101Scf00594g12006, Peinf101Scf01317g12069, Peinf101Scf00404g00014, Peinf101Scf02382t05001, Peinf101Scf00303g04004, Peinf101Scf01077g08021, Peinf101Scf00364g04016, Peinf101Scf00435g13018, Peinf101Scf00665g06026, Peinf101Scf03679g04032, Peinf101Scf00962g13028, Peinf101Scf00256g11003, Peinf101Scf06086g00021, Peinf101Scf00129g04020, Peinf101Scf00883g16015, Peinf101Scf14022g00001, Peinf101Scf00235g14018, Peinf101Scf00406g02001,
Peinf101Scf01659g00016, Peinf101Scf00166g12005, Peinf101Scf00961g04006, Peinf101Scf00381g08017, Peinf101Scf00076g03007, Peinf101Scf01365g00016, Peinf101Scf00898g05004, Peinf101Scf00051g05030, Peinf101Scf01740g10005, Peinf101Scf08866g00005, Peinf101Ctg13466480g00004, Peinf101Scf00674g04010, Peinf101Scf00998g02002, Peinf101Scf02573g02030, Peinf101Scf00468g02024, Peinf101Scf00066g02042, Peinf101Scf01126g02021, Peinf101Scf06213g00003, Peinf101Scf00062g05005, Peinf101Scf00635g05007, Peinf101Scf00193g16012, Peinf101Scf03845g00014, Peinf101Scf01559g01019, Peinf101Scf01494g00005, Peinf101Scf00148g05013,
Peinf101Scf02339g00002, Peinf101Scf00692g03008, Peinf101Scf01482g06034, Peinf101Scf00816g03022, Peinf101Scf01267g01043, Peinf101Scf00435g08007, Peinf101Scf00665g00006, Peinf101Scf00650g25004, Peinf101Scf00680g06018, Peinf101Scf00808g00017, Peinf101Scf00030g04020, Peinf101Scf00146g13035, Peinf101Scf00428g04012, Peinf101Scf01119g02016, Peinf101Scf00273g03006, Peinf101Scf01579g04027, Peinf101Scf01822g07017, Peinf101Scf00551g01002, Peinf101Scf00664g14031, Peinf101Scf02621g00004, Peinf101Scf00120g07009, Peinf101Scf04726g00009, Peinf101Scf01470g00014, Peinf101Scf00445g02019, Peinf101Scf01468g08063,
Peinf101Scf00318g13002, Peinf101Scf00879g14013, Peinf101Scf00146g04040, Peinf101Scf00847g01005, Peinf101Scf01077g08028, Peinf101Scf00049t16005, Peinf101Scf00085g26003, Peinf101Scf01468g08025, Peinf101Scf01995g00001, Peinf101Scf01035g01033, Peinf101Scf02805g01013, Peinf101Scf01706g01013, Peinf101Scf00102g41003, Peinf101Scf00047g01008, Peinf101Scf00357g02025, Peinf101Scf06725g00014, Peinf101Scf02171g00010, Peinf101Scf00901g03004, Peinf101Scf01633g06018, Peinf101Scf00359g01040, Peinf101Scf01180g08017, Peinf101Scf00545g01002, Peinf101Scf03701g00021, Peinf101Scf02326g02026, Peinf101Scf00792g00002,
Peinf101Scf01701g04020, Peinf101Scf00887g05036, Peinf101Scf02326t03001, Peinf101Scf00968g04019, Peinf101Scf00442g05002, Peinf101Scf01609g00026, Peinf101Scf00317g05004, Peinf101Scf00471g02002, Peinf101Scf00633g06029, Peinf101Scf00013g12013, Peinf101Scf03807g00001, Peinf101Scf00750g02020, Peinf101Scf00140g23005, Peinf101Ctg13454264g00001, Peinf101Scf00330g01006, Peinf101Scf00023g03008, Peinf101Scf00650g23045, Peinf101Scf01270g02010, Peinf101Scf00100g09005, Peinf101Scf00295g05008, Peinf101Scf00968g01003, Peinf101Scf00961g10022, Peinf101Scf00152g12004, Peinf101Scf00559g04004, Peinf101Scf01285g02002,
Peinf101Scf00590g38002, Peinf101Scf00416g20013, Peinf101Scf00614g07009, Peinf101Scf14049g00003, Peinf101Scf02424g00001, Peinf101Scf00500t06001, Peinf101Scf00494g01008, Peinf101Scf00337g04026, Peinf101Scf00692g22006, Peinf101Scf00373g38003, Peinf101Scf00123g09009, Peinf101Scf00776g00006, Peinf101Scf00590g16019, Peinf101Scf00416g02002, Peinf101Scf00277g07006, Peinf101Scf01630g00010, Peinf101Scf01402g01031, Peinf101Scf00590g01011, Peinf101Scf00443g24019, Peinf101Scf01001g00009, Peinf101Scf00317g01004, Peinf101Scf01749g00003, Peinf101Scf01192g06042, Peinf101Scf01724g01002, Peinf101Scf00073g11017,
Peinf101Scf00688g09012, Peinf101Ctg13607408g00001, Peinf101Scf02251g01012, Peinf101Scf03315g00002, Peinf101Scf00221t08001, Peinf101Scf00740g05001, Peinf101Scf03526g02025, Peinf101Scf01770g01007, Peinf101Scf01633g08026, Peinf101Scf00674g02022, Peinf101Scf00276g08027, Peinf101Scf00452g10021, Peinf101Scf00058t02001, Peinf101Scf00357g07004, Peinf101Scf04072g01008, Peinf101Scf01740g01007, Peinf101Scf00086g06009, Peinf101Scf00633g06028, Peinf101Scf02220g00011, Peinf101Scf00267g09006, Peinf101Scf01163g00021, Peinf101Scf00925g00005, Peinf101Scf00883g17002, Peinf101Scf00562g05001, Peinf101Scf00191g28013,
Peinf101Scf00023g00001, Peinf101Scf00094g15003, Peinf101Scf01438g00001, Peinf101Scf01033g01017, Peinf101Scf00528g04002, Peinf101Scf01402g01012, Peinf101Scf00371g01021, Peinf101Scf00168g13002, Peinf101Scf00923g05002, Peinf101Scf02292g00004, Peinf101Scf04571g00016, Peinf101Scf00403g04002, Peinf101Scf01468g09035, Peinf101Scf03679g01028, Peinf101Scf00001g11030, Peinf101Scf00545g08021, Peinf101Scf01536g00010, Peinf101Scf01836g03023, Peinf101Scf00023g00004, Peinf101Scf00076g04014, Peinf101Scf00628g00017, Peinf101Scf02255g00027, Peinf101Scf00930g11001, Peinf101Scf02798g01006, Peinf101Scf03029g02020,
Peinf101Scf00791g11005, Peinf101Scf00471g01038, Peinf101Scf01093g06017, Peinf101Scf00184g01021, Peinf101Scf00336g06016, Peinf101Scf02945g00001, Peinf101Ctg13740125g00002, Peinf101Scf00094g03016, Peinf101Scf02137t00001, Peinf101Scf00359g04023, Peinf101Scf05095g01048, Peinf101Scf00413g04017, Peinf101Scf03643g00029, Peinf101Scf02279g03024, Peinf101Scf00039g01006, Peinf101Scf00395g06064, Peinf101Scf18493g00001, Peinf101Scf00049t16008, Peinf101Ctg13365598g00002
